EMBL GEMs Amphritea atlantica DSM 18887: Aromatic Compounds Degradation, Toluene Pathway
Organism: Amphritea atlantica DSM 18887
24 reactions and 11 genes.
The model file names no subsystems; reactions are grouped by the subsystem or pathway that their identifiers have in BiGG, VMH, KEGG or MetaCyc, so a group may be only a fragment of its pathway.

- O2 + Catechol => 2-Hydroxymuconate semialdehyde in the cytosol. Catechol 2 3 dioxygenase (EC 1.13.11.2), encoded by WP_091355735.1.
- H2O + NAD+ + 2-Hydroxymuconate semialdehyde => 3 H+ + NADH + 2-Hydroxymuconate in the cytosol. 2 Hydroxymuconate semialdehyde (EC 1.2.1.85), encoded by WP_091360847.1.
- 2-Hydroxymuconate <=> 4-oxalocrotonate in the cytosol. 4 oxalocrotonate tautomerase (EC 5.3.2.6), encoded by WP_091360839.1.
- H+ + 4-oxalocrotonate => CO2 + 2-Oxopent-4-enoate in the cytosol. 4 oxalocrotonate decarboxylase, no gene assigned.
- H2O + 2-Hydroxymuconate semialdehyde => Formate + 2 H+ + 2-Oxopent-4-enoate in the cytosol. 2 hydroxymuconic semi aldehyde (EC 3.7.1.9), encoded by WP_091360689.1.
- H+ + NADH + O2 + M-Xylene => H2O + NAD+ + 3-methylbenzyl alcohol in the cytosol. Toluene monooxygenase  pWW0 (EC 1.14.13.-), no gene assigned.
- NAD+ + 3-methylbenzyl alcohol => H+ + NADH + 3-Methylbenzaldehyde in the cytosol. Benzyl alcohol dehydrogenase (EC 1.1.1.90), encoded by WP_091355157.1.
- H2O + NAD+ + 3-Methylbenzaldehyde => 2 H+ + NADH + M-toluate in the cytosol. Benzaldehyde dehydrogenase (EC 1.2.1.28, 1.2.1.3, 1.2.1.7), encoded by WP_091355283.1.
- H+ + NADH + O2 + M-toluate => NAD+ + 1,2-Dihydroxy-3-methylcyclohexa-3,5-dienecarboxylate in the cytosol. Benzoate 1 2 dioxygenase (EC 1.14.12.-), encoded by WP_091355727.1 and WP_091355729.1.
- NAD+ + 1,2-Dihydroxy-3-methylcyclohexa-3,5-dienecarboxylate => CO2 + NADH + 3-Methylcatechol in the cytosol. 1 2 dihydrodihydroxybenzoate dehydrogenase (EC 1.3.1.-), encoded by WP_091355725.1.
- O2 + 3-Methylcatechol => H+ + 2-Hydroxy-6-keto-2,4-heptadienoate in the cytosol. Catechol 2 3 dioxygenase  m xylene (EC 1.13.11.2), encoded by WP_091355735.1.
- H2O + 2-Hydroxy-6-keto-2,4-heptadienoate => Acetate + H+ + 2-Oxopent-4-enoate in the cytosol. 2 hydroxymuconic semi aldehyde  m xylene (EC 3.7.1.-), encoded by WP_091360689.1.
- H+ + NADH + O2 + P-methyltoluene => H2O + NAD+ + 4-methylbenzyl alcohol in the cytosol. Toluene monooxygenase  pWW0 (EC 1.14.13.-), no gene assigned.
- NAD+ + 4-methylbenzyl alcohol => H+ + NADH + P-methylbenzaldehyde in the cytosol. Benzyl alcohol dehydrogenase (EC 1.1.1.90), encoded by WP_091355157.1.
- H2O + NAD+ + P-methylbenzaldehyde => 2 H+ + NADH + P-toluate in the cytosol. Benzaldehyde dehydrogenase (EC 1.2.1.28, 1.2.1.3, 1.2.1.7), encoded by WP_091355283.1.
- H+ + NADH + O2 + P-toluate => NAD+ + Cis-1,2-Dihydroxy-4-methylcyclohexa-3,5-diene-1-carboxylate in the cytosol. Benzoate 1 2 dioxygenase (EC 1.14.12.-), encoded by WP_091355727.1 and WP_091355729.1.
- NAD+ + Cis-1,2-Dihydroxy-4-methylcyclohexa-3,5-diene-1-carboxylate => CO2 + NADH + 4-Methylcatechol in the cytosol. 1 2 dihydrodihydroxybenzoate dehydrogenase (EC 1.3.1.67), encoded by WP_091355725.1.
- O2 + 4-Methylcatechol => H+ + 2-Hydroxy-5-methyl-cis,cis-muconic semialdehyde in the cytosol. Catechol 2 3 dioxygenase (EC 1.13.11.2), encoded by WP_091355735.1.
- H2O + NAD+ + 2-Hydroxy-5-methyl-cis,cis-muconic semialdehyde => 2 H+ + NADH + 2-Hydroxy-5-methyl-cis,cis-muconate in the cytosol. 2 Hydroxymuconate semialdehyde (EC 1.2.1.85), encoded by WP_091360847.1.
- 2-Hydroxy-5-methyl-cis,cis-muconate <=> 2-oxo-5-methyl-cis-muconate in the cytosol. 4 oxalocrotonate tautomerase  pXylene (EC 5.3.2.6), encoded by WP_091360839.1.
- H+ + 2-oxo-5-methyl-cis-muconate => CO2 + 2-Hydroxy-cis-hex-2,4-dienoate in the cytosol. 4 oxalocrotonate decarboxylase p xylene (EC 4.1.1.77), no gene assigned.
- H2O + 2-Hydroxy-cis-hex-2,4-dienoate => 4-Hydroxy-2-oxohexanoic acid in the cytosol. 2 oxopent 4 enoate hydratase p xylene (EC 4.2.1.132), encoded by WP_091360869.1.
- 4-Hydroxy-2-oxohexanoic acid => Propanal + Pyruvate in the cytosol. 4-hydroxy-2-oxopentanoate aldolase(p-xylene) (EC 4.1.3.43), encoded by WP_091361502.1.
- H2O + 2-Hydroxy-5-methyl-cis,cis-muconic semialdehyde => Formate + H+ + 2-Hydroxy-cis-hex-2,4-dienoate in the cytosol. 2 hydroxymuconic semi aldehyde  p xylene (EC 3.7.1.9), encoded by WP_091360689.1.

Genes: WP_091355157.1, WP_091355283.1, WP_091355735.1, WP_091360839.1, WP_091355725.1, WP_091360847.1, WP_091360689.1, WP_091361502.1, WP_091355727.1, WP_091355729.1, WP_091360869.1